Folate biosynthesis - Listeria marthii
KEGG pathway lmar00790
Organism: Listeria marthii (Prokaryotes > Bacteria > Bacilli > Listeria)
The steps and any description are KEGG's general ones. This genome's genes are matched to them by orthology.
Class: Metabolism > Metabolism of cofactors and vitamins

## Tetrahydrofolate biosynthesis, GTP => THF (module M00126, complete in this genome)
(1) GTP => Formamidopyrimidine nucleoside triphosphate. GTP + H2O <=> Formamidopyrimidine nucleoside triphosphate (R00428, EC 3.5.4.16). Catalysed by GTP cyclohydrolase IA: folE (LAX80_009505).
(2) Formamidopyrimidine nucleoside triphosphate => 2,5-Diaminopyrimidine nucleoside triphosphate. Formamidopyrimidine nucleoside triphosphate + H2O <=> 2,5-Diaminopyrimidine nucleoside triphosphate + Formate (R05046, EC 3.5.4.16). Catalysed by GTP cyclohydrolase IA: folE.
(3) 2,5-Diaminopyrimidine nucleoside triphosphate <=> 2,5-Diamino-6-(5'-triphosphoryl-3',4'-trihydroxy-2'-oxopentyl)-amino-4-oxopyrimidine (R05048, EC 3.5.4.16). Catalysed by GTP cyclohydrolase IA: folE.
(4) 2,5-Diamino-6-(5'-triphosphoryl-3',4'-trihydroxy-2'-oxopentyl)-amino-4-oxopyrimidine => 7,8-Dihydroneopterin 3'-triphosphate. 7,8-Dihydroneopterin 3'-triphosphate + H2O <=> 2,5-Diamino-6-(5'-triphosphoryl-3',4'-trihydroxy-2'-oxopentyl)-amino-4-oxopyrimidine (R04639, EC 3.5.4.16). Catalysed by GTP cyclohydrolase IA: folE.
(5) 7,8-Dihydroneopterin 3'-triphosphate => Dihydroneopterin phosphate. 7,8-Dihydroneopterin 3'-triphosphate + H2O <=> Dihydroneopterin phosphate + Diphosphate (R04638, EC 3.6.1.67). Catalysed by dihydroneopterin triphosphate diphosphatase: LAX80_013210.
(6) Dihydroneopterin phosphate => 7,8-Dihydroneopterin. Reaction R04621. No gene is listed for this step.
(7) 7,8-Dihydroneopterin => 6-(Hydroxymethyl)-7,8-dihydropterin. 7,8-Dihydroneopterin <=> Glycolaldehyde + 6-(Hydroxymethyl)-7,8-dihydropterin (R03504, EC 4.1.2.25). Catalysed by 7,8-dihydroneopterin aldolase/epimerase/oxygenase: folB (LAX80_001000).
(8) 6-(Hydroxymethyl)-7,8-dihydropterin => 6-Hydroxymethyl-7,8-dihydropterin diphosphate. ATP + 6-(Hydroxymethyl)-7,8-dihydropterin <=> AMP + 6-Hydroxymethyl-7,8-dihydropterin diphosphate (R03503, EC 2.7.6.3). Catalysed by 2-amino-4-hydroxy-6-hydroxymethyldihydropteridine diphosphokinase: folK (LAX80_001005).
(9) From the product of step 7: 6-(Hydroxymethyl)-7,8-dihydropterin => Dihydropteroate. 6-(Hydroxymethyl)-7,8-dihydropterin + 4-Aminobenzoate <=> Dihydropteroate + H2O (R03066, EC 2.5.1.15). Catalysed by dihydropteroate synthase: folP (LAX80_000995).
(10) From the product of step 8: 6-Hydroxymethyl-7,8-dihydropterin diphosphate => Dihydropteroate. 6-Hydroxymethyl-7,8-dihydropterin diphosphate + 4-Aminobenzoate <=> Diphosphate + Dihydropteroate (R03067, EC 2.5.1.15). Catalysed by dihydropteroate synthase: folP.
(11) Dihydropteroate => Dihydrofolate. ATP + Dihydropteroate + L-Glutamate <=> ADP + Orthophosphate + Dihydrofolate (R02237, EC 6.3.2.12, 6.3.2.17). Catalysed by dihydrofolate synthase / folylpolyglutamate synthase: LAX80_007425.
(12) Dihydrofolate <=> Tetrahydrofolate. Tetrahydrofolate + NAD+ <=> Dihydrofolate + NADH + H+ (R00936, EC 1.5.1.3). Catalysed by dihydrofolate reductase: LAX80_009205. Alternatively: Tetrahydrofolate + NADP+ <=> Dihydrofolate + NADPH + H+ (R00939, EC 1.5.1.3). Catalysed by dihydrofolate reductase: LAX80_009205.

## Molybdenum cofactor biosynthesis, GTP => molybdenum cofactor (module M00880, complete in this genome)
(1) GTP => (8S)-3',8-Cyclo-7,8-dihydroguanosine 5'-triphosphate. GTP + S-Adenosyl-L-methionine + Reduced acceptor <=> (8S)-3',8-Cyclo-7,8-dihydroguanosine 5'-triphosphate + 5'-Deoxyadenosine + L-Methionine + Acceptor (R09394, EC 4.1.99.22). Catalysed by GTP 3',8-cyclase: moaA (LAX80_004835).
(2) (8S)-3',8-Cyclo-7,8-dihydroguanosine 5'-triphosphate => Precursor Z. (8S)-3',8-Cyclo-7,8-dihydroguanosine 5'-triphosphate + H2O <=> Precursor Z + Diphosphate (R11372, EC 4.6.1.17). Catalysed by cyclic pyranopterin monophosphate synthase: moaC (LAX80_004830).
(3) Precursor Z => Molybdopterin. Precursor Z + 2 Thiocarboxy-[sulfur-carrier protein] <=> Molybdopterin + 2 Sulfur-carrier protein (R09395, EC 2.8.1.12). Catalysed by molybdopterin synthase catalytic subunit: LAX80_004820.
(4) Molybdopterin => Adenylated molybdopterin. ATP + Molybdopterin <=> Diphosphate + Adenylated molybdopterin (R09726, EC 2.7.7.75). Catalysed by molybdopterin adenylyltransferase: LAX80_004840.
(5) Adenylated molybdopterin => Molybdoenzyme molybdenum cofactor. Adenylated molybdopterin + Molybdate <=> Molybdoenzyme molybdenum cofactor + AMP + H2O (R09735, EC 2.10.1.1). Catalysed by molybdopterin molybdotransferase: LAX80_004810.

## Further reactions
  7,8-Dihydroneopterin => 7,8-Dihydroxanthopterin. 7,8-Dihydroneopterin + Oxygen <=> 7,8-Dihydroxanthopterin + Formate + Glycolaldehyde (R11037, EC 1.13.11.81). Catalysed by 7,8-dihydroneopterin aldolase/epimerase/oxygenase: folB.
  7,8-Dihydroneopterin <=> 7,8-Dihydromonapterin (R11073, EC 5.1.99.8). Catalysed by 7,8-dihydroneopterin aldolase/epimerase/oxygenase: folB.
  Dihydrofolate <=> Folate. Dihydrofolate + NAD+ <=> Folate + NADH + H+ (R02235, EC 1.5.1.3). Catalysed by dihydrofolate reductase: LAX80_009205.
  Folate => Tetrahydrofolate. Tetrahydrofolate + 2 NAD+ <=> Folate + 2 NADH + 2 H+ (R00937, EC 1.5.1.3). Catalysed by dihydrofolate reductase: LAX80_009205.
  Tetrahydrofolate <=> THF-L-glutamate. ATP + Tetrahydrofolate + L-Glutamate <=> ADP + Orthophosphate + THF-L-glutamate (R00942, EC 6.3.2.17). Catalysed by dihydrofolate synthase / folylpolyglutamate synthase: LAX80_007425.
  Folate => Tetrahydrofolate. Tetrahydrofolate + 2 NADP+ <=> Folate + 2 NADPH + 2 H+ (R00940, EC 1.5.1.3). Catalysed by dihydrofolate reductase: LAX80_009205.
  Dihydrofolate <=> Folate. Dihydrofolate + NADP+ <=> Folate + NADPH + H+ (R02236, EC 1.5.1.3). Catalysed by dihydrofolate reductase: LAX80_009205.
  7,8-Dihydrobiopterin => Tetrahydrobiopterin. Tetrahydrobiopterin + NADP+ <=> 7,8-Dihydrobiopterin + NADPH + H+ (R11765, EC 1.5.1.3). Catalysed by dihydrofolate reductase: LAX80_009205.
  Molybdoenzyme molybdenum cofactor => Guanylyl molybdenum cofactor. Molybdoenzyme molybdenum cofactor + GTP <=> Guanylyl molybdenum cofactor + Diphosphate (R11581, EC 2.7.7.77). Catalysed by molybdenum cofactor guanylyltransferase: LAX80_004790.
  Chorismate => 4-Amino-4-deoxychorismate. Chorismate + L-Glutamine <=> 4-Amino-4-deoxychorismate + L-Glutamate (R01716, EC 2.6.1.85). Catalysed by para-aminobenzoate synthetase / 4-amino-4-deoxychorismate lyase: pabB (LAX80_013485).
  4-Amino-4-deoxychorismate => 4-Aminobenzoate. 4-Amino-4-deoxychorismate <=> 4-Aminobenzoate + Pyruvate (R05553, EC 4.1.3.38). Catalysed by para-aminobenzoate synthetase / 4-amino-4-deoxychorismate lyase: pabB.
  THF-polyglutamate <=> THF-polyglutamate. ATP + THF-polyglutamate(n) + L-Glutamate <=> ADP + Orthophosphate + THF-polyglutamate(n+1) (R04241, EC 6.3.2.17). Catalysed by dihydrofolate synthase / folylpolyglutamate synthase: LAX80_007425.

## Modules complete in this genome
  Tetrahydrofolate biosynthesis, GTP => THF (M00126)
  Molybdenum cofactor biosynthesis, GTP => molybdenum cofactor (M00880)
